One subsystem of Gut microbiome atlas model msp_1823, a genome-scale metabolic model of unclassified Sutterella (metagenomic species pangenome msp_1823): 3 reactions.
The model file names no subsystems; reactions are grouped by the subsystem or pathway that their identifiers have in BiGG, VMH, KEGG or MetaCyc, so a group may be only a fragment of its pathway.

1. L-Glutamate racemase, EC 5.1.1.3
   L-Glutamate <-> D-Glutamate  (cytosol)

2. UDP-N-acetylmuramoyl-L-alanine:D-glutamate ligase(ADP-forming), EC 6.3.2.9
   ATP + D-Glutamate + UDP-N-acetylmuramoyl-L-alanine -> ADP + Phosphate + H+ + UDP-N-acetylmuramoyl-L-alanyl-D-glutamate  (cytosol)

3. UDP-N-acetylmuramate:L-alanine ligase (ADP-forming), EC 6.3.2.8
   ATP + L-Alanine + UDP-MurNAc -> ADP + Phosphate + H+ + UDP-N-acetylmuramoyl-L-alanine  (cytosol)

Subsystem: D-Glutamine and D-glutamate metabolism